A KEGG organism pathway
Organism: Caenorhabditis elegans (nematode) (Eukaryotes > Animals > other Ecdysozoa > Nematodes)
Derived from the reference map by orthology, which does not show that the pathway is active here.

[Reaction sequence 1]
1) D-Mannose => D-Mannose 6-phosphate. ATP + D-Mannose <=> ADP + D-Mannose 6-phosphate (R01326, EC 2.7.1.1). Catalysed by hexokinase: hxk-1 (CELE_F14B4.2).
2) D-Mannose 6-phosphate <=> D-Mannose 1-phosphate (R01818, EC 5.4.2.8). Catalysed by phosphomannomutase: F52B11.2 (CELE_F52B11.2).
3) D-Mannose 1-phosphate => GDP-mannose. GTP + D-Mannose 1-phosphate <=> Diphosphate + GDP-mannose (R00885, EC 2.7.7.13). Catalysed by mannose-1-phosphate guanylyltransferase: tag-335 (CELE_C42C1.5), Y47D9A.1 (CELE_Y47D9A.1).

[Reaction sequence 2]
1) GDP-mannose => GDP-4-dehydro-6-deoxy-D-mannose. GDP-mannose <=> GDP-4-dehydro-6-deoxy-D-mannose + H2O (R00888, EC 4.2.1.47). Catalysed by GDPmannose 4,6-dehydratase: bre-1 (CELE_C53B4.7), gmd-2 (CELE_F56H6.5).
2) GDP-4-dehydro-6-deoxy-D-mannose => GDP-L-fucose. GDP-L-fucose + NADP+ <=> GDP-4-dehydro-6-deoxy-D-mannose + NADPH + H+ (R05692, EC 1.1.1.271). Catalysed by GDP-L-fucose synthase: ger-1 (CELE_R01H2.5).

[Further reactions]
D-Fructose 6-phosphate <=> D-Mannose 6-phosphate. D-Mannose 6-phosphate <=> D-Fructose 6-phosphate (R00772, EC 5.3.1.8). Catalysed by mannose-6-phosphate isomerase: C05C8.7 (CELE_C05C8.7), ZK632.4 (CELE_ZK632.4).
D-Fructose => D-Fructose 6-phosphate. ATP + D-Fructose <=> ADP + D-Fructose 6-phosphate (R00760, EC 2.7.1.1). Catalysed by hexokinase: hxk-1.
D-Fructose 6-phosphate => D-Fructose 1,6-bisphosphate. ATP + D-Fructose 6-phosphate <=> ADP + D-Fructose 1,6-bisphosphate (R00756, EC 2.7.1.11). Catalysed by 6-phosphofructokinase 1: pfk-1.2 (CELE_C50F4.2), pfk-1.1 (CELE_Y71H10A.1).
D-Fructose 1,6-bisphosphate => D-Fructose 6-phosphate. D-Fructose 1,6-bisphosphate + H2O <=> D-Fructose 6-phosphate + Orthophosphate (R00762, EC 3.1.3.11). Catalysed by fructose-1,6-bisphosphatase I: fbp-1 (CELE_K07A3.1).
D-Fructose 1,6-bisphosphate <=> D-Glyceraldehyde 3-phosphate. D-Fructose 1,6-bisphosphate <=> Glycerone phosphate + D-Glyceraldehyde 3-phosphate (R01068, EC 4.1.2.13). Catalysed by fructose-bisphosphate aldolase, class I: aldo-2 (CELE_F01F1.12), aldo-1 (CELE_T05D4.1).
D-Glyceraldehyde 3-phosphate <=> Glycerone phosphate (R01015, EC 5.3.1.1). Catalysed by triosephosphate isomerase (TIM): tpi-1 (CELE_Y17G7B.7).
D-Fructose 1-phosphate <=> Glycerone phosphate + D-Glyceraldehyde (R02568, EC 4.1.2.13). Catalysed by fructose-bisphosphate aldolase, class I: aldo-2, aldo-1.
D-Glyceraldehyde => D-Glyceraldehyde 3-phosphate. ATP + D-Glyceraldehyde <=> ADP + D-Glyceraldehyde 3-phosphate (R01059, EC 2.7.1.28). Catalysed by triose/dihydroxyacetone kinase / FAD-AMP lyase (cyclizing): W02H5.8 (CELE_W02H5.8).
D-Sorbitol <=> D-Fructose. D-Sorbitol + NAD+ <=> D-Fructose + NADH + H+ (R00875, EC 1.1.1.14). Catalysed by L-iditol 2-dehydrogenase: R04B5.5 (CELE_R04B5.5), R04B5.6 (CELE_R04B5.6).
D-Sorbitol <=> alpha-D-Glucose. D-Sorbitol + NADP+ <=> alpha-D-Glucose + NADPH + H+ (R01787, EC 1.1.1.21). Catalysed by aldehyde reductase: Y39G8B.1 (CELE_Y39G8B.1).
L-Fucose 1-phosphate <=> GDP-L-fucose. GTP + L-Fucose 1-phosphate <=> Diphosphate + GDP-L-fucose (R01951, EC 2.7.7.30). Catalysed by fucose-1-phosphate guanylyltransferase: K03H1.13 (CELE_K03H1.13).

[Compounds on the reference map, across all species]
D-Fructose 6-phosphate; D-Fructose; GDP-mannose; Glycerone phosphate; D-Glyceraldehyde 3-phosphate; D-Mannose; (S)-Lactate; L-Sorbose; alpha-D-Glucose; D-Mannose 6-phosphate; GDP-L-fucose; D-Fructose 1,6-bisphosphate; Mannitol; (S)-Lactaldehyde; Mannan; L-Rhamnose; D-Glyceraldehyde; D-Mannose 1-phosphate; D-Mannitol 1-phosphate; beta-D-Fructose 2,6-bisphosphate; D-Sorbitol; L-Rhamnulose; GDP-D-mannuronate; L-Fucose; D-Fructose 1-phosphate; Sorbitol 6-phosphate; L-Fuculose 1-phosphate; L-Rhamnulose 1-phosphate; GDP-4-dehydro-6-deoxy-D-mannose; Fructan; D-Allose; L-Fuconate; L-Fuculose; (Alginate)n; L-Rhamnonate; L-Rhamnofuranose; 1,4-beta-D-Mannan; Sorbose 1-phosphate; D-Allose 6-phosphate; GDP-6-deoxy-D-talose; L-Fucose 1-phosphate; L-Rhamnono-1,4-lactone; GDP-6-deoxy-D-mannose; beta-D-Fructose 2-phosphate; 2-Dehydro-3-deoxy-L-fuconate; 2-Dehydro-3-deoxy-L-rhamnonate; (beta-D-Mannuronate)n; Oligouronide with 4-deoxy-alpha-L-erythro-hex-4-enopyranuronosyl group; ADP-mannose; 2-(alpha-D-Mannosyl)-3-phosphoglycerate; 2-O-(alpha-D-Mannosyl)-D-glycerate; L-Fucono-1,5-lactone; D-Allulose 6-phosphate; 2,4-Diketo-3-deoxy-L-fuconate; beta-L-Fucopyranose

The pathway described above: Fructose and mannose metabolism - Caenorhabditis elegans (nematode)
KEGG pathway cel00051
Class: Metabolism > Carbohydrate metabolism

[Modules complete in this genome]
GDP-L-Fuc biosynthesis, GDP-Man => GDP-L-Fuc (M01016)
GDP-Man biosynthesis, Man => GDP-Man (M01015)
GDP-Man biosynthesis, Fru-6P => GDP-Man (M01000)

[Related pathways]
Glycolysis / Gluconeogenesis; Galactose metabolism; Ascorbate and aldarate metabolism; N-Glycan biosynthesis; Amino sugar and nucleotide sugar metabolism; Pyruvate metabolism
